# Chlorocyclohexane and chlorobenzene degradation - Oceanicola sp. D3
KEGG pathway ocd00361
Organism: Oceanicola sp. D3 (Prokaryotes > Bacteria > Alphaproteobacteria > Oceanicola)
Projected from a reference pathway through KEGG orthologs, so not all of it need apply to this organism.
Only part of this genome's gene assignments is listed here.
Class: Metabolism > Xenobiotics biodegradation and metabolism

## Reactions
2,5-Dichloro-carboxymethylenebut-2-en-4-olide => 2,5-Dichloro-4-oxohex-2-enedioate. 2,5-Dichloro-carboxymethylenebut-2-en-4-olide + H2O <=> 2,5-Dichloro-4-oxohex-2-enedioate (R06835, EC 3.1.1.45). Catalysed by carboxymethylenebutenolidase: FHY55_10355.
Chloroacetic acid => Glycolate. Chloroacetic acid + H2O <=> Glycolate + Hydrochloric acid (R05287, EC 3.8.1.2, 3.8.1.3). Catalysed by 2-haloacid dehalogenase: FHY55_04310, FHY55_18565; haloacetate dehalogenase: FHY55_11915.
cis-2-Chloro-4-carboxymethylenebut-2-en-1,4-olide => 2-Chloromaleylacetate. cis-2-Chloro-4-carboxymethylenebut-2-en-1,4-olide + H2O <=> 2-Chloromaleylacetate (R05511, EC 3.1.1.45). Catalysed by carboxymethylenebutenolidase: FHY55_10355.
trans-4-Carboxymethylenebut-2-en-4-olide => 2-Maleylacetate. trans-4-Carboxymethylenebut-2-en-4-olide + H2O <=> 2-Maleylacetate (R06838, EC 3.1.1.45). Catalysed by carboxymethylenebutenolidase: FHY55_10355.
4-Chlorocatechol => 3-Chloro-cis,cis-muconate. 4-Chlorocatechol + Oxygen <=> 3-Chloro-cis,cis-muconate (R04258, EC 1.13.11.1). Catalysed by catechol 1,2-dioxygenase: FHY55_04820, FHY55_15945.
cis-4-Carboxymethylenebut-2-en-4-olide => 2-Maleylacetate. cis-4-Carboxymethylenebut-2-en-4-olide + H2O <=> 2-Maleylacetate (R03893, EC 3.1.1.45). Catalysed by carboxymethylenebutenolidase: FHY55_10355.
3-Chloro-cis,cis-muconate => Protoanemonin. 3-Chloro-cis,cis-muconate <=> Protoanemonin + Hydrochloric acid + CO2 (R05390, EC 5.5.1.1). Catalysed by muconate cycloisomerase: FHY55_15860.
Protoanemonin => cis-Acetylacrylate. Protoanemonin + H2O <=> cis-Acetylacrylate (R05510, EC 3.1.1.45). Catalysed by carboxymethylenebutenolidase: FHY55_10355.
4-Chlorocatechol => 5-Chloro-2-hydroxymuconic semialdehyde. 4-Chlorocatechol + Oxygen <=> 5-Chloro-2-hydroxymuconic semialdehyde (R05406, EC 1.13.11.2). Catalysed by catechol 2,3-dioxygenase: FHY55_19860.
Tetrachlorocatechol => Tetrachloro-cis,cis-muconate. Tetrachlorocatechol + Oxygen <=> Tetrachloro-cis,cis-muconate (R09134, EC 1.13.11.1). Catalysed by catechol 1,2-dioxygenase: FHY55_04820, FHY55_15945.
2,3,5-Trichlorodienelactone => 2,3,5-Trichloromaleylacetate. 2,3,5-Trichlorodienelactone + H2O <=> 2,3,5-Trichloromaleylacetate (R09136, EC 3.1.1.45). Catalysed by carboxymethylenebutenolidase: FHY55_10355.
